Organism: Mimulus guttatus
Source: PlantRegMap
Method: promoter motif matches that lie in conserved elements or pass the FunTFBS conservation filter

Targets with a functional binding site (FunTFBS) (16):
Migut.B01343, Migut.C00102, Migut.C00452, Migut.D00221, Migut.D02256, Migut.F00421, Migut.F02011, Migut.H00392, Migut.H00469, Migut.J01490, Migut.J01531, Migut.K00436, Migut.K00565, Migut.K00956, Migut.N01073, Migut.N01575

Targets with a motif in a conserved element (76):
Migut.I00005, Migut.M01020, Migut.N02505, Migut.J00914, Migut.N00878, Migut.C00791, Migut.H01789, Migut.B00877, Migut.L00097, Migut.H00323, Migut.J00822, Migut.F00190, Migut.J00787, Migut.A00296, Migut.M00415, Migut.N00734, Migut.F00683, Migut.M01300, Migut.H02221, Migut.J01509, Migut.A00499, Migut.M00997, Migut.N01142, Migut.I00779, Migut.N02386,
Migut.H01453, Migut.B01016, Migut.J01525, Migut.G00019, Migut.L00838, Migut.H01022, Migut.L00374, Migut.E00664, Migut.K00439, Migut.N02492, Migut.N00162, Migut.H01675, Migut.H01090, Migut.H01200, Migut.L00429, Migut.N01999, Migut.N03198, Migut.N01284, Migut.D02058, Migut.L01788, Migut.N01562, Migut.F00399, Migut.J00847, Migut.M01435, Migut.H00581,
Migut.C01089, Migut.M01971, Migut.L00428, Migut.D01021, Migut.M00159, Migut.F00506, Migut.O00307, Migut.B00443, Migut.D00715, Migut.D01987, Migut.M01990, Migut.M01436, Migut.M01301, Migut.F01594, Migut.L01649, Migut.C00619, Migut.L00352, Migut.L00530, Migut.A01240, Migut.H02260, Migut.E00845, Migut.B01514, Migut.C00412, Migut.D00281, Migut.N02727,
Migut.D00372

Regulon: Migut.N00586 targets
